Organism: Lotus japonicus
Source: MapMan bin assignment (PLAZA 5.0)

Genes assigned to this bin (1):
- Lj5g0012506

MapMan bin: Nucleotide metabolism > purines > salvage pathway > hypoxanthine/guanine phosphoribosyltransferase
Identifier: 6.1.3.2
Parent bin: Nucleotide metabolism > purines > salvage pathway
